Bile acid metabolism in Haemophilus parainfluenzae HK2019
Subsystem of AGORA2 Haemophilus parainfluenzae HK2019, a genome-scale metabolic model of Haemophilus parainfluenzae HK2019, version 2.01. It holds 3 reactions and 1 gene.
Reactions are grouped by the subsystem they have in other AGORA2 strains.

reaction | equation | compartment | EC | gene rule | PMID
DHOCEHL: 7alpha,12alpha-dihydroxy-3-oxochol-4-enoate hydro-lyase | 7alpha,12alpha-Dihydroxy-3-oxochol-4-enoate <-> H2O + 12alpha-Hydroxy-3-oxochola-4,6-dienoate | cytoplasm | - | WP_005698144.1 | -
GDCABSHepp: Glycodeoxycholate hydrolysis by bile salt hydrolase (EC 3.5.1.24), periplasmatic | Glycodeoxycholic Acid + H2O -> deoxycholic acid + Glycine + H+ | periplasm | - | - | -
TDCABSHepp: Taurodeoxycholate hydrolysis by bile salt hydrolase (EC 3.5.1.24), periplasmatic | H2O + Taurodeoxycholic acid -> deoxycholic acid + Taurine | periplasm | - | - | -